# Lysine biosynthesis - Wenzhouxiangella sp. AB-CW3
KEGG pathway wez00300
Organism: Wenzhouxiangella sp. AB-CW3 (Prokaryotes > Bacteria > other Gammaproteobacteria > Wenzhouxiangella)
The steps and any description are KEGG's general ones. This genome's genes are matched to them by orthology.
Class: Metabolism > Amino acid metabolism

## Lysine biosynthesis, succinyl-DAP pathway, aspartate => lysine (module M00016, complete in this genome)
Step 1: L-Aspartate => 4-Phospho-L-aspartate. ATP + L-Aspartate <=> ADP + 4-Phospho-L-aspartate (R00480, EC 2.7.2.4). Catalysed by bifunctional aspartokinase / homoserine dehydrogenase 1: thrA (IC757_04750); bifunctional diaminopimelate decarboxylase / aspartate kinase: IC757_02855.
Step 2: 4-Phospho-L-aspartate => L-Aspartate 4-semialdehyde. L-Aspartate 4-semialdehyde + Orthophosphate + NADP+ <=> 4-Phospho-L-aspartate + NADPH + H+ (R02291, EC 1.2.1.11). Catalysed by aspartate-semialdehyde dehydrogenase: IC757_05375.
Step 3: L-Aspartate 4-semialdehyde => (2S,4S)-4-Hydroxy-2,3,4,5-tetrahydrodipicolinate. L-Aspartate 4-semialdehyde + Pyruvate <=> (2S,4S)-4-Hydroxy-2,3,4,5-tetrahydrodipicolinate + H2O (R10147, EC 4.3.3.7). Catalysed by 4-hydroxy-tetrahydrodipicolinate synthase: IC757_03885.
Step 4: (2S,4S)-4-Hydroxy-2,3,4,5-tetrahydrodipicolinate => 2,3,4,5-Tetrahydrodipicolinate. 2,3,4,5-Tetrahydrodipicolinate + NAD+ + H2O <=> (2S,4S)-4-Hydroxy-2,3,4,5-tetrahydrodipicolinate + NADH + H+ (R04198, EC 1.17.1.8). Catalysed by 4-hydroxy-tetrahydrodipicolinate reductase: IC757_06185. Alternatively: 2,3,4,5-Tetrahydrodipicolinate + NADP+ + H2O <=> (2S,4S)-4-Hydroxy-2,3,4,5-tetrahydrodipicolinate + NADPH + H+ (R04199, EC 1.17.1.8). Catalysed by 4-hydroxy-tetrahydrodipicolinate reductase: IC757_06185.
Step 5: 2,3,4,5-Tetrahydrodipicolinate => N-Succinyl-2-L-amino-6-oxoheptanedioate. Succinyl-CoA + 2,3,4,5-Tetrahydrodipicolinate + H2O <=> CoA + N-Succinyl-2-L-amino-6-oxoheptanedioate (R04365, EC 2.3.1.117). Catalysed by 2,3,4,5-tetrahydropyridine-2,6-dicarboxylate N-succinyltransferase: dapD (IC757_11995).
Step 6: N-Succinyl-2-L-amino-6-oxoheptanedioate <=> N-Succinyl-LL-2,6-diaminoheptanedioate. N-Succinyl-LL-2,6-diaminoheptanedioate + 2-Oxoglutarate <=> N-Succinyl-2-L-amino-6-oxoheptanedioate + L-Glutamate (R04475, EC 2.6.1.17). Catalysed by acetylornithine/N-succinyldiaminopimelate aminotransferase: IC757_10615.
Step 7: N-Succinyl-LL-2,6-diaminoheptanedioate => LL-2,6-Diaminoheptanedioate. N-Succinyl-LL-2,6-diaminoheptanedioate + H2O <=> Succinate + LL-2,6-Diaminoheptanedioate (R02734, EC 3.5.1.18). Catalysed by succinyl-diaminopimelate desuccinylase: dapE (IC757_11575).
Step 8: LL-2,6-Diaminoheptanedioate <=> meso-2,6-Diaminoheptanedioate (R02735, EC 5.1.1.7). Catalysed by diaminopimelate epimerase: dapF (IC757_05775).
Step 9: meso-2,6-Diaminoheptanedioate => L-Lysine. meso-2,6-Diaminoheptanedioate <=> L-Lysine + CO2 (R00451, EC 4.1.1.20). Catalysed by bifunctional diaminopimelate decarboxylase / aspartate kinase: IC757_02855.

## Further reactions
* meso-2,6-Diaminoheptanedioate => UDP-N-acetylmuramoyl-L-alanyl-gamma-D-glutamyl-meso-2,6-diaminopimelate. ATP + UDP-N-acetylmuramoyl-L-alanyl-D-glutamate + meso-2,6-Diaminoheptanedioate <=> ADP + Orthophosphate + UDP-N-acetylmuramoyl-L-alanyl-gamma-D-glutamyl-meso-2,6-diaminopimelate (R02788, EC 6.3.2.13). Catalysed by UDP-N-acetylmuramoyl-L-alanyl-D-glutamate--2,6-diaminopimelate ligase: IC757_03305.
* UDP-N-acetylmuramoyl-L-alanyl-gamma-D-glutamyl-meso-2,6-diaminopimelate => UDP-N-acetylmuramoyl-L-alanyl-D-glutamyl-6-carboxy-L-lysyl-D-alanyl-D-alanine. ATP + UDP-N-acetylmuramoyl-L-alanyl-gamma-D-glutamyl-meso-2,6-diaminopimelate + D-Alanyl-D-alanine <=> ADP + Orthophosphate + UDP-N-acetylmuramoyl-L-alanyl-D-glutamyl-6-carboxy-L-lysyl-D-alanyl-D-alanine (R04617, EC 6.3.2.10). Catalysed by UDP-N-acetylmuramoyl-tripeptide--D-alanyl-D-alanine ligase: IC757_03310.
* L-Homoserine <=> L-Aspartate 4-semialdehyde. L-Homoserine + NAD+ <=> L-Aspartate 4-semialdehyde + NADH + H+ (R01773, EC 1.1.1.3). Catalysed by bifunctional aspartokinase / homoserine dehydrogenase 1: thrA.
* L-Homoserine <=> L-Aspartate 4-semialdehyde. L-Homoserine + NADP+ <=> L-Aspartate 4-semialdehyde + NADPH + H+ (R01775, EC 1.1.1.3). Catalysed by bifunctional aspartokinase / homoserine dehydrogenase 1: thrA.

## Modules complete in this genome
* Lysine biosynthesis, succinyl-DAP pathway, aspartate => lysine (M00016)
